Serotonin biosynthesis in Apis cerana cerana

Class: Aromatic compound metabolism. Proteins placed by automatic annotation (unreviewed entries).

Sub-pathway: serotonin from L-tryptophan
Step 1 of 2: tryptophan 5-monooxygenase (EC 1.14.16.4). Genes: APICC_06650 (A0A2A3EIN8)
  (6R)-L-erythro-5,6,7,8-tetrahydrobiopterin + L-tryptophan + O2 = 5-hydroxy-L-tryptophan + (4aS,6R)-4a-hydroxy-L-erythro-5,6,7,8-tetrahydrobiopterin [RHEA:16709]
